Reactions with no subsystem in Propionibacterium freudenreichii ERR2221306
Subsystem of AGORA2 Propionibacterium freudenreichii ERR2221306, a genome-scale metabolic model of Propionibacterium freudenreichii ERR2221306, version 2.01. It holds 1 reaction.

1. bio1
   0.0030965 10-Formyltetrahydrofolate + 0.0030965 2-Demethylmenaquinone 8 + 0.0030965 5-Methyltetrahydrofolate + 0.0030965 acyl carrier protein + 0.025011 Peptidoglycan polymer (n subunits) + 0.0030965 Adenosylcobalamin + 0.42793 L-alanine + 0.0030965 S-Adenosyl-L-methionine + 0.2467 L-arginine + 0.20083 L-asparagine + 0.20083 L-aspartate + 40.1102 ATP + 0.0030965 calcium(2+) + 0.0030965 Chloride + 0.010648 cardiolipin (tetraoctadecanoyl, n-C18:0) + 0.010648 cardiolipin (14-methyl-hexadecanoyl, anteiso-C17) + 0.010648 cardiolipin (15-methyl-hexadecanoyl, iso-C17) + 0.0030965 CoA + 0.0030965 Co2+ + 0.084104 CTP + 0.0030965 Cu2+ + 0.076147 L-cysteine + 0.010497 dATP + 0.021539 dCTP + 0.021539 dGTP + DNA replication + 0.010497 dTTP + 0.0030965 FAD + 0.0030965 Fe2+ + 0.0030965 Fe3+ + 0.21909 L-glutamine + 0.21909 L-glutamate + 0.50987 Glycine + 0.001806 glycerol teichoic acid (n=45), linked, unsubstituted + 0.001806 glycerol teichoic acid (n=45), linked, D-ala substituted + 0.001806 glycerol teichoic acid (n=45), linked, glucose substituted + 0.0030965 Reduced glutathione + 0.13541 GTP + 35.5403 H2O + 0.079264 L-histidine + 0.2418 L-isoleucine + 0.0030965 potassium + 0.37539 L-leucine + 0.28544 L-lysine + 0.1278 L-methionine + 0.0030965 magnesium + 0.0030965 Mn2+ + 0.0030965 Menaquinone 8 + 0.0030965 NAD+ + 0.0030965 NADP+ + 0.010648 phosphatidylethanolamine (dioctadecanoyl, n-C18:0) + 0.010648 Phosphatidylethanolamine (14-methyl-hexadecanoyl, anteiso-C17) + 0.010648 Phosphatidylethanolamine (15-methyl-hexadecanoyl, iso-C17) + 0.010648 Phosphatidylglycerol (dioctadecanoyl, n-C18:0) + 0.010648 Phosphatidylglycerol (14-methyl-hexadecanoyl, anteiso-C17) + 0.010648 Phosphatidylglycerol (15-methyl-hexadecanoyl, iso-C17) + 0.15452 L-phenylalanine + 0.0030965 Protoheme + 0.18435 L-proline + Protein biosynthesis + 0.0030965 Putrescine + 0.0030965 Pyridoxal 5-phosphate + 0.0030965 Ubiquinone-8 + 0.0030965 Riboflavin + RNA transcription + 0.17946 L-serine + 0.0030965 Siroheme + 0.0030965 sulfate + 0.0030965 Spermidine + 0.001885 minor teichoic acid (acetylgalactosamine glucose phosphate, n=30) + 0.0030965 5,6,7,8-Tetrahydrofolate + 0.0030965 Thiamine diphosphate + 0.21107 L-threonine + 0.047202 L-tryptophan + 0.12068 L-tyrosine + 0.025011 Undecaprenyl diphosphate + 0.090832 UTP + 0.35223 L-valine + 0.0030965 Zinc -> 0.025011 Peptidoglycan polymer (n-1 subunits) + 40 ADP + 0.0030965 apoprotein + Produced biomass + 0.0030965 Cobinamide + 0.0030965 5,6-Dimethylbenzimidazole + 40 H+ + 39.9969 phosphate + 0.48459 Diphosphate  (cytoplasm)